One subsystem of EMBL GEMs Microvirga guangxiensis CGMCC 1 7666, a genome-scale metabolic model of Microvirga guangxiensis CGMCC 1 7666: 9 reactions and 7 genes.
The model file names no subsystems; reactions are grouped by the subsystem or pathway that their identifiers have in BiGG, VMH, KEGG or MetaCyc, so a group may be only a fragment of its pathway.

reaction | equation | compartment | EC | gene rule | PMID
Folate reductase | NADPH + Folate -> 7,8-Dihydrofolate + NADP+ | cytosol | 1.5.1.3 | WP_091133910.1 | -
Glycolaldehyde dehydrogenase | Glycolaldehyde + H2O + NAD+ -> Glycolate + 2 H+ + NADH | cytosol | 1.2.1.21 | WP_091138087.1 | -
Methylenetetrahydrofolate dehydrogenase (NADP) | 5,10-Methylenetetrahydrofolate + NADP+ <-> 5,10-Methenyltetrahydrofolate + NADPH | cytosol | 1.5.1.5 | WP_091130736.1 | -
Methenyltetrahydrofolate cyclohydrolase | H2O + 5,10-Methenyltetrahydrofolate <-> 10-Formyltetrahydrofolate + H+ | cytosol | 3.5.4.9 | WP_091130736.1 | -
Formyltetrahydrofolate deformylase | 10-Formyltetrahydrofolate + H2O -> Formate + H+ + 5,6,7,8-Tetrahydrofolate | cytosol | 3.5.1.10 | WP_091133870.1 | -
Tetrahydrofolate aminomethyltransferase | H2O + 5,10-Methenyltetrahydrofolate -> 5-Formyltetrahydrofolate + H+ | cytosol | 2.1.2.10 | WP_091134954.1 | -
5 formethyltetrahydrofolate cyclo ligase | 5-Formyltetrahydrofolate + ATP -> ADP + 5,10-Methenyltetrahydrofolate + Phosphate | cytosol | 6.3.3.2 | WP_091137573.1 | -
5,10-methylenetetrahydrofolate reductase (NADH) | 2 H+ + 5,10-Methylenetetrahydrofolate + NADH -> 5-Methyltetrahydrofolate + NAD+ | cytosol | 1.5.1.20 | WP_091133810.1 | -
5,10-methylenetetrahydrofolate reductase (NADH) | H+ + 5,10-Methylenetetrahydrofolate + NADH -> 5-Methyltetrahydrofolate + NAD+ | cytosol | 1.5.1.20 | WP_091133810.1 | -

Genes: WP_091133910.1, WP_091137573.1, WP_091133870.1, WP_091138087.1, WP_091130736.1, WP_091133810.1, WP_091134954.1

Subsystem: Folate Metabolism